Glycogen biosynthesis in Caproicibacter fermentans

Class: Glycan biosynthesis. Proteins placed by automatic annotation (unreviewed entries).

Member: glucose-1-phosphate adenylyltransferase (EC 2.7.7.27). Genes: glgC (CAFE_19830, A0A6N8I0B4)
  alpha-D-glucose 1-phosphate + ATP + H(+) = ADP-alpha-D-glucose + diphosphate [RHEA:12120]
Member: starch synthase (EC 2.4.1.21). Genes: glgA (CAFE_19850, A0A6N8I0M5)
  [(1->4)-alpha-D-glucosyl](n) + ADP-alpha-D-glucose = [(1->4)-alpha-D-glucosyl](n+1) + ADP + H(+) [RHEA:18189]
Other members. Genes: glgB (CAFE_19820, A0A6N8HZI1)
